Pathway: Nicotinate and nicotinamide metabolism - Deefgea piscis
KEGG pathway dee00760
Organism: Deefgea piscis (Prokaryotes > Bacteria > Betaproteobacteria > Deefgea)
The steps and any description are KEGG's general ones. This genome's genes are matched to them by orthology.
Class: Metabolism > Metabolism of cofactors and vitamins

[NAD biosynthesis, aspartate => quinolinate => NAD (module M00115, complete in this genome)]
1. L-Aspartate => Iminoaspartate. L-Aspartate + Oxygen <=> Iminoaspartate + Hydrogen peroxide (R00481, EC 1.4.3.16). Catalysed by L-aspartate oxidase: nadB (HQN60_14360).
2. Iminoaspartate => Quinolinate. Quinolinate + 2 H2O + Orthophosphate <=> Iminoaspartate + Glycerone phosphate (R04292, EC 2.5.1.72). Catalysed by quinolinate synthase: nadA (HQN60_02475).
3. Quinolinate => Nicotinate D-ribonucleotide. Nicotinate D-ribonucleotide + Diphosphate + CO2 <=> Quinolinate + 5-Phospho-alpha-D-ribose 1-diphosphate (R03348, EC 2.4.2.19). Catalysed by nicotinate-nucleotide pyrophosphorylase (carboxylating): HQN60_05895.
4. Nicotinate D-ribonucleotide <=> Deamino-NAD+. ATP + Nicotinate D-ribonucleotide <=> Diphosphate + Deamino-NAD+ (R03005, EC 2.7.7.18). Catalysed by nicotinate-nucleotide adenylyltransferase: nadD (HQN60_07440).
5. Deamino-NAD+ => NAD+. ATP + Deamino-NAD+ + L-Glutamine + H2O <=> AMP + Diphosphate + NAD+ + L-Glutamate (R00257, EC 6.3.5.1). Catalysed by NAD+ synthase (glutamine-hydrolysing): HQN60_03190.

[Further reactions]
  Succinate semialdehyde => Succinate. Succinate semialdehyde + NAD+ + H2O <=> Succinate + NADH + H+ (R00713, EC 1.2.1.16). Catalysed by succinate-semialdehyde dehydrogenase / glutarate-semialdehyde dehydrogenase: HQN60_08700.
  Succinate semialdehyde => Succinate. Succinate semialdehyde + NADP+ + H2O <=> Succinate + NADPH + H+ (R00714, EC 1.2.1.16, 1.2.1.79). Catalysed by succinate-semialdehyde dehydrogenase / glutarate-semialdehyde dehydrogenase: HQN60_08700.
  Nicotinate D-ribonucleotide <=> Nicotinate. Nicotinate D-ribonucleotide + Diphosphate + ADP + Orthophosphate <=> Nicotinate + 5-Phospho-alpha-D-ribose 1-diphosphate + ATP + H2O + H+ (R01724, EC 6.3.4.21). Catalysed by nicotinate phosphoribosyltransferase: pncB (HQN60_10450).
  Nicotinate D-ribonucleotide => Nicotinate D-ribonucleoside. Nicotinate D-ribonucleotide + H2O <=> Nicotinate D-ribonucleoside + Orthophosphate (R03346, EC 3.1.3.5). Catalysed by 5'-nucleotidase: HQN60_11620; 5'-nucleotidase: HQN60_01415; 5'/3'-nucleotidase: surE (HQN60_13525).
  Deamino-NAD+ => Nicotinate D-ribonucleotide. Deamino-NAD+ + H2O <=> AMP + Nicotinate D-ribonucleotide (R03004, EC 3.6.1.22). Catalysed by NAD+ diphosphatase: nudC (HQN60_05255).
  Nicotinamide => Nicotinate. Nicotinamide + H2O <=> Nicotinate + Ammonia (R01268, EC 3.5.1.19). Catalysed by nicotinamidase/pyrazinamidase: HQN60_10455.
  NAD+ => Nicotinamide D-ribonucleotide. NAD+ + H2O <=> AMP + Nicotinamide D-ribonucleotide (R00103, EC 3.6.1.22). Catalysed by NAD+ diphosphatase: nudC.
  Nicotinamide D-ribonucleotide <=> NAD+. ATP + Nicotinamide D-ribonucleotide <=> Diphosphate + NAD+ (R00137, EC 2.7.7.18). Catalysed by nicotinate-nucleotide adenylyltransferase: nadD.
  NAD+ => NADP+. ATP + NAD+ <=> ADP + NADP+ (R00104, EC 2.7.1.23). Catalysed by NAD+ kinase: HQN60_13245.
  NAD+ <=> NADP+. NADPH + NAD+ + H+ <=> NADP+ + NADH + H+ (R13176, EC 7.1.1.1). Catalysed by proton-translocating NAD(P)+ transhydrogenase subunit alpha: HQN60_11155, HQN60_11160; proton-translocating NAD(P)+ transhydrogenase subunit beta: HQN60_11150.
  Nicotinamide D-ribonucleotide => Nicotinate D-ribonucleotide. Nicotinamide D-ribonucleotide + H2O <=> Nicotinate D-ribonucleotide + Ammonia (R02322, EC 3.5.1.42). Catalysed by nicotinamide-nucleotide amidase: HQN60_02150.
  Nicotinamide D-ribonucleotide => Nicotinamide-beta-riboside. Nicotinamide D-ribonucleotide + H2O <=> Nicotinamide-beta-riboside + Orthophosphate (R02323, EC 3.1.3.5). Catalysed by 5'-nucleotidase: HQN60_11620; 5'-nucleotidase: HQN60_01415; 5'/3'-nucleotidase: surE.

[Modules complete in this genome]
  NAD biosynthesis, aspartate => quinolinate => NAD (M00115)
